Organism: Propithecus coquereli. Proteins placed by automatic annotation (unreviewed entries).

Sub-pathway: isocitrate from oxaloacetate
Step 1 of 2: citrate synthase (unknown stereospecificity) (EC 2.3.3.16); citrate (Si)-synthase (EC 2.3.3.1). Genes: ENSPCOG00000019826.1 (A0A2K6FQ86)
  oxaloacetate + acetyl-CoA + H2O = citrate + CoA + H(+) [RHEA:16845]
Step 2 of 2: aconitate hydratase (EC 4.2.1.3). Genes: ENSPCOG00000017488.1 (A0A2K6FDA0)
  citrate = D-threo-isocitrate [RHEA:10336]

Sub-pathway: succinyl-CoA from 2-oxoglutarate (dehydrogenase route)
Step 1 of 1: dihydrolipoyllysine-residue succinyltransferase (EC 2.3.1.61). Genes: ENSPCOG00000023446.1 (A0A2K6G8V4)
  N(6)-[(R)-dihydrolipoyl]-L-lysyl-[protein] + succinyl-CoA = N(6)-[(R)-S(8)-succinyldihydrolipoyl]-L-lysyl-[protein] + CoA [RHEA:15213]

Sub-pathway: succinate from succinyl-CoA (ligase route)
Step 1 of 1: succinate--CoA ligase (ADP-forming) (EC 6.2.1.5); succinate--CoA ligase (GDP-forming) (EC 6.2.1.4). Genes: SUCLG1 (A0A2K6ERN0)
  succinate + ATP + CoA = succinyl-CoA + ADP + phosphate [RHEA:17661]
  GTP + succinate + CoA = succinyl-CoA + GDP + phosphate [RHEA:22120]
Step 1 of 1: succinate--CoA ligase (GDP-forming) (EC 6.2.1.4). Genes: ENSPCOG00000007092.1 (A0A2K6EKS0), ENSPCOG00000018050.1 (A0A2K6FFZ7)
  GTP + succinate + CoA = succinyl-CoA + GDP + phosphate [RHEA:22120]

Sub-pathway: fumarate from succinate (eukaryal route)
Step 1 of 1: succinate dehydrogenase (EC 1.3.5.1). Genes: ENSPCOG00000025392.1 (A0A2K6GIX3)
  a quinone + succinate = fumarate + a quinol [RHEA:40523]
Step 1 of 1: succinate dehydrogenase (EC 1.3.5.1). Genes: ENSPCOG00000025392.1 (A0A2K6GIU8)
  a quinone + succinate = fumarate + a quinol [RHEA:40523]
  (R)-malate + a quinone = enol-oxaloacetate + a quinol [RHEA:79827]
  (S)-malate + a quinone = enol-oxaloacetate + a quinol [RHEA:79831]
  a ubiquinone + succinate = a ubiquinol + fumarate [RHEA:13713]
Step 1 of 1: succinate dehydrogenase (EC 1.3.5.1). Genes: ENSPCOG00000025392.1 (A0A2K6GIV4)
  a quinone + succinate = fumarate + a quinol [RHEA:40523]
  (S)-malate + a quinone = enol-oxaloacetate + a quinol [RHEA:79831]
  (R)-malate + a quinone = enol-oxaloacetate + a quinol [RHEA:79827]
  a ubiquinone + succinate = a ubiquinol + fumarate [RHEA:13713]

Sub-pathway: (S)-malate from fumarate
Step 1 of 1: fumarate hydratase (EC 4.2.1.2). Genes: ENSPCOG00000021373.1 (A0A2K6FY37), ENSPCOG00000028394.1 (A0A2K6GYE0)
  (S)-malate = fumarate + H2O [RHEA:12460]

Not placed at a step:
Other members. Genes: ENSPCOG00000018242.1 (A0A2K6FH09)

Pathway: tricarboxylic acid cycle (carbohydrate metabolism) in Propithecus coquereli.
